# Carbon fixation in photosynthetic organisms - Tannerella serpentiformis
KEGG pathway toh00710
Organism: Tannerella serpentiformis (Prokaryotes > Bacteria > Bacteroidota > Tannerella)
The steps and any description are KEGG's general ones. This genome's genes are matched to them by orthology.
Only part of this genome's gene assignments is listed here.
Class: Metabolism > Energy metabolism

Reactions:
* 3-Phospho-D-glycerate => 3-Phospho-D-glyceroyl phosphate. ATP + 3-Phospho-D-glycerate <=> ADP + 3-Phospho-D-glyceroyl phosphate (R01512, EC 2.7.2.3). Catalysed by phosphoglycerate kinase: pgk (BCB71_07095).
* 3-Phospho-D-glyceroyl phosphate => D-Glyceraldehyde 3-phosphate. D-Glyceraldehyde 3-phosphate + Orthophosphate + NAD+ <=> 3-Phospho-D-glyceroyl phosphate + NADH + H+ (R01061, EC 1.2.1.12). Catalysed by glyceraldehyde 3-phosphate dehydrogenase (phosphorylating): gap (BCB71_06470).
* D-Erythrose 4-phosphate + D-Fructose 6-phosphate => Sedoheptulose 7-phosphate + D-Glyceraldehyde 3-phosphate. Sedoheptulose 7-phosphate + D-Glyceraldehyde 3-phosphate <=> D-Erythrose 4-phosphate + D-Fructose 6-phosphate (R08575, EC 2.2.1.2). Catalysed by transaldolase: fsa (BCB71_08435).
* D-Ribose 5-phosphate <=> D-Ribulose 5-phosphate (R01056, EC 5.3.1.6). Catalysed by ribose 5-phosphate isomerase B: rpiB (BCB71_01600).
* D-Xylulose 5-phosphate => D-Ribulose 5-phosphate. D-Ribulose 5-phosphate <=> D-Xylulose 5-phosphate (R01529, EC 5.1.3.1). Catalysed by ribulose-phosphate 3-epimerase: BCB71_09195.
* Oxaloacetate => (S)-Malate. (S)-Malate + NAD+ <=> Oxaloacetate + NADH + H+ (R00342, EC 1.1.1.37). Catalysed by malate dehydrogenase: BCB71_04030.
* Pyruvate => Phosphoenolpyruvate. ATP + Pyruvate + Orthophosphate <=> AMP + Phosphoenolpyruvate + Diphosphate (R00206, EC 2.7.9.1). Catalysed by pyruvate, orthophosphate dikinase: BCB71_06670.
* Oxaloacetate => Phosphoenolpyruvate. ATP + Oxaloacetate <=> ADP + Phosphoenolpyruvate + CO2 (R00341, EC 4.1.1.49). Catalysed by phosphoenolpyruvate carboxykinase (ATP): pckA (BCB71_08320).
